N(7)-methylguanine-tRNA biosynthesis in Burkholderia seminalis

Class: tRNA modification. Proteins placed by automatic annotation (unreviewed entries).

Member: tRNA (guanine(46)-N(7))-methyltransferase (EC 2.1.1.33). Genes: trmB (DT99_004525, A0A8A8D462)
  guanosine(46) in tRNA + S-adenosyl-L-methionine = N(7)-methylguanosine(46) in tRNA + S-adenosyl-L-homocysteine [RHEA:42708]
